A KEGG organism pathway
Organism: Weissella tructae WS08 (Prokaryotes > Bacteria > Bacilli > Weissella)
The steps and any description are KEGG's general ones. This genome's genes are matched to them by orthology.

Reaction sequence 1
Step 1: Glycerone phosphate <=> D-Glyceraldehyde 3-phosphate. D-Glyceraldehyde 3-phosphate <=> Glycerone phosphate (R01015, EC 5.3.1.1). Catalysed by triosephosphate isomerase (TIM): WS08_0196, WS08_0736.
Step 2: D-Glyceraldehyde 3-phosphate <=> 3-Phospho-D-glyceroyl phosphate. D-Glyceraldehyde 3-phosphate + Orthophosphate + NAD+ <=> 3-Phospho-D-glyceroyl phosphate + NADH + H+ (R01061, EC 1.2.1.12). Catalysed by glyceraldehyde 3-phosphate dehydrogenase (phosphorylating): WS08_0876.
Step 3: 3-Phospho-D-glyceroyl phosphate <=> 3-Phospho-D-glycerate. ATP + 3-Phospho-D-glycerate <=> ADP + 3-Phospho-D-glyceroyl phosphate (R01512, EC 2.7.2.3). Catalysed by phosphoglycerate kinase: WS08_0875.
Step 4: 3-Phospho-D-glycerate <=> 2-Phospho-D-glycerate. 2-Phospho-D-glycerate <=> 3-Phospho-D-glycerate (R01518, EC 5.4.2.11). Catalysed by 2,3-bisphosphoglycerate-dependent phosphoglycerate mutase: WS08_0096.
Step 5: 2-Phospho-D-glycerate <=> Phosphoenolpyruvate. 2-Phospho-D-glycerate <=> Phosphoenolpyruvate + H2O (R00658, EC 4.2.1.11). Catalysed by enolase 1/2/3: WS08_0197.
Step 6: Phosphoenolpyruvate => Pyruvate. ATP + Pyruvate <=> ADP + Phosphoenolpyruvate (R00200, EC 2.7.1.40). Catalysed by pyruvate kinase: WS08_0292.

Reaction sequence 2
Step 1: Pyruvate + Thiamin diphosphate => 2-(alpha-Hydroxyethyl)thiamine diphosphate. Pyruvate + Thiamin diphosphate <=> 2-(alpha-Hydroxyethyl)thiamine diphosphate + CO2 (R00014, EC 1.2.4.1). Catalysed by pyruvate dehydrogenase E1 component subunit alpha: WS08_0658; pyruvate dehydrogenase E1 component subunit beta: WS08_0657.
Step 2: 2-(alpha-Hydroxyethyl)thiamine diphosphate + Enzyme N6-(lipoyl)lysine <=> [Dihydrolipoyllysine-residue acetyltransferase] S-acetyldihydrolipoyllysine + Thiamin diphosphate (R03270, EC 1.2.4.1). Catalysed by pyruvate dehydrogenase E1 component subunit alpha: WS08_0658; pyruvate dehydrogenase E1 component subunit beta: WS08_0657.
Step 3: [Dihydrolipoyllysine-residue acetyltransferase] S-acetyldihydrolipoyllysine <=> Acetyl-CoA + Enzyme N6-(dihydrolipoyl)lysine. Acetyl-CoA + Enzyme N6-(dihydrolipoyl)lysine <=> CoA + [Dihydrolipoyllysine-residue acetyltransferase] S-acetyldihydrolipoyllysine (R02569, EC 2.3.1.12). Catalysed by pyruvate dehydrogenase E2 component (dihydrolipoyllysine-residue acetyltransferase): WS08_0656.
* Alternative to steps 1-3: Pyruvate => Acetyl-CoA. Pyruvate + CoA + NAD+ <=> Acetyl-CoA + CO2 + NADH + H+ (R00209, EC 1.2.1.104). Catalysed by pyruvate dehydrogenase E1 component subunit alpha: WS08_0658; pyruvate dehydrogenase E1 component subunit beta: WS08_0657; dihydrolipoyl dehydrogenase: WS08_0655; pyruvate dehydrogenase E2 component (dihydrolipoyllysine-residue acetyltransferase): WS08_0656.
Step 4: Enzyme N6-(dihydrolipoyl)lysine <=> Enzyme N6-(lipoyl)lysine. Enzyme N6-(dihydrolipoyl)lysine + NAD+ <=> Enzyme N6-(lipoyl)lysine + NADH + H+ (R07618, EC 1.8.1.4). Catalysed by dihydrolipoyl dehydrogenase: WS08_0655.

Reaction sequence 3 (genes listed for only part of it)
Step 1: alpha-D-Glucose => alpha-D-Glucose 6-phosphate. ATP + alpha-D-Glucose <=> ADP + alpha-D-Glucose 6-phosphate (R01786, EC 2.7.1.2). Catalysed by glucokinase: WS08_0995.
Step 2: alpha-D-Glucose 6-phosphate <=> D-Fructose 6-phosphate (R13199, EC 5.3.1.9). Catalysed by glucose-6-phosphate isomerase: WS08_0172.
Step 3: D-Fructose 6-phosphate => D-Fructose 1,6-bisphosphate. Reaction R00756 or R05805. No gene is listed for this step.
Step 4: D-Fructose 1,6-bisphosphate <=> Glycerone phosphate + D-Glyceraldehyde 3-phosphate (R01068, EC 4.1.2.13). Catalysed by fructose-bisphosphate aldolase, class II: WS08_0378.
Step 5: Glycerone phosphate <=> D-Glyceraldehyde 3-phosphate. Reaction R01015 (WS08_0196, WS08_0736), as in step 1 of reaction sequence 1.
Step 6: D-Glyceraldehyde 3-phosphate <=> 3-Phospho-D-glyceroyl phosphate. Reaction R01061 (WS08_0876), as in step 2 of reaction sequence 1.
Step 7: 3-Phospho-D-glyceroyl phosphate <=> 3-Phospho-D-glycerate. Reaction R01512 (WS08_0875), as in step 3 of reaction sequence 1.
Step 8: 3-Phospho-D-glycerate <=> 2-Phospho-D-glycerate. Reaction R01518 (WS08_0096), as in step 4 of reaction sequence 1.
Step 9: 2-Phospho-D-glycerate <=> Phosphoenolpyruvate. Reaction R00658 (WS08_0197), as in step 5 of reaction sequence 1.
Step 10: Phosphoenolpyruvate => Pyruvate. Reaction R00200 (WS08_0292), as in step 6 of reaction sequence 1.

Further reactions
* beta-D-Glucose => beta-D-Glucose 6-phosphate. ATP + beta-D-Glucose <=> ADP + beta-D-Glucose 6-phosphate (R01600, EC 2.7.1.2). Catalysed by glucokinase: WS08_0995.
* alpha-D-Glucose 6-phosphate <=> beta-D-Glucose 6-phosphate (R02739, EC 5.3.1.9). Catalysed by glucose-6-phosphate isomerase: WS08_0172.
* alpha-D-Glucose 6-phosphate <=> beta-D-Fructose 6-phosphate (R02740, EC 5.3.1.9). Catalysed by glucose-6-phosphate isomerase: WS08_0172.
* (S)-Lactate <=> Pyruvate. (S)-Lactate + NAD+ <=> Pyruvate + NADH + H+ (R00703, EC 1.1.1.27). Catalysed by L-lactate dehydrogenase: WS08_0716.
* Ethanol <=> Acetaldehyde. Ethanol + NAD+ <=> Acetaldehyde + NADH + H+ (R00754, EC 1.1.1.1). Catalysed by acetaldehyde dehydrogenase / alcohol dehydrogenase: WS08_1164; alcohol dehydrogenase, propanol-preferring: WS08_0040.
* D-Glucose 1-phosphate <=> alpha-D-Glucose 6-phosphate (R00959, EC 5.4.2.2). Catalysed by phosphoglucomutase: WS08_0862.
* D-Glucose => alpha-D-Glucose 6-phosphate. Protein N(pi)-phospho-L-histidine + D-Glucose <=> Protein histidine + alpha-D-Glucose 6-phosphate (R02738, EC 2.7.1.199). Catalysed by sugar PTS system EIIA component: WS08_1227.
* Salicin => Salicin 6-phosphate. Protein N(pi)-phospho-L-histidine + Salicin <=> Protein histidine + Salicin 6-phosphate (R04394, EC 2.7.1.-). Catalysed by sugar PTS system EIIA component: WS08_1227.
* Arbutin => Arbutin 6-phosphate. Protein N(pi)-phospho-L-histidine + Arbutin <=> Protein histidine + Arbutin 6-phosphate (R05132, EC 2.7.1.-). Catalysed by sugar PTS system EIIA component: WS08_1227.

Compounds on the reference map, across all species
Pyruvate; Acetyl-CoA; D-Glucose; Acetate; Oxaloacetate; Thiamin diphosphate; Phosphoenolpyruvate; Acetaldehyde; D-Fructose 6-phosphate; D-Glucose 1-phosphate; Glycerone phosphate; D-Glyceraldehyde 3-phosphate; (S)-Lactate; 3-Phospho-D-glycerate; beta-D-Glucose; 3-Phospho-D-glyceroyl phosphate; alpha-D-Glucose; D-Fructose 1,6-bisphosphate; Ethanol; 2-Phospho-D-glycerate; alpha-D-Glucose 6-phosphate; 2,3-Bisphospho-D-glycerate; beta-D-Glucose 6-phosphate; Salicin; 2-(alpha-Hydroxyethyl)thiamine diphosphate; Arbutin; Arbutin 6-phosphate; Salicin 6-phosphate; Enzyme N6-(lipoyl)lysine; Enzyme N6-(dihydrolipoyl)lysine; [Dihydrolipoyllysine-residue acetyltransferase] S-acetyldihydrolipoyllysine

Name of this pathway: Glycolysis / Gluconeogenesis - Weissella tructae WS08
KEGG pathway wce00010
Class: Metabolism > Carbohydrate metabolism

Glycolysis is the process of converting glucose into pyruvate and generating small amounts of ATP (energy) and NADH (reducing power). It is a central pathway that produces important precursor metabolites: six-carbon compounds of glucose-6P and fructose-6P and three-carbon compounds of glycerone-P, glyceraldehyde-3P, glycerate-3P, phosphoenolpyruvate, and pyruvate. Acetyl-CoA, another important precursor metabolite, is produced by oxidative decarboxylation of pyruvate. When the enzyme genes of this pathway are examined in completely sequenced genomes, the reaction steps of three-carbon compounds from glycerone-P to pyruvate form a conserved core module, which is found in almost all organisms and which sometimes contains operon structures in bacterial genomes. Gluconeogenesis is a synthesis pathway of glucose from noncarbohydrate precursors. It is essentially a reversal of glycolysis with minor variations of alternative paths.

Modules complete in this genome
* Glycolysis, core module involving three-carbon compounds (M00002)
* Pyruvate oxidation, pyruvate => acetyl-CoA (M00307)

Related pathways
* Citrate cycle (TCA cycle); Pentose phosphate pathway; Starch and sucrose metabolism; Pyruvate metabolism; Propanoate metabolism; Carbon fixation by Calvin cycle
